Trehalose biosynthesis in Oryza meyeriana var. granulata

Class: Glycan biosynthesis. Proteins placed by automatic annotation (unreviewed entries).

Member: trehalose-phosphatase (EC 3.1.3.12). Genes: E2562_030477 (A0A6G1CJK5), E2562_019057 (A0A6G1CRD8), E2562_012230 (A0A6G1D2N8), E2562_022879 (A0A6G1D6M5), E2562_012342 (A0A6G1DHB3), E2562_020360 (A0A6G1DL35), E2562_024683 (A0A6G1EBK0), E2562_013801 (A0A6G1F7Z6)
  alpha,alpha-trehalose 6-phosphate + H2O = alpha,alpha-trehalose + phosphate [RHEA:23420]
